Organism: Cenchrus purpureus
Source: MapMan bin assignment (PLAZA 5.0)

Factor (1):
GWHGAORA001765

Factor (2):
GWHGAORA028112, GWHGAORA053042

Factor (2):
GWHGAORA046366, GWHGAORA029951

Factor (3):
GWHGAORA021024, GWHGAORA021039, GWHGAORA063389

MapMan bin: Photosynthesis > photophosphorylation > cytochrome b6/f complex > assembly > CCB cytochrome b6 maturation system (system IV)
Identifier: 1.1.2.9.1
Parent bin: Photosynthesis > photophosphorylation > cytochrome b6/f complex > assembly
Child terms with annotated genes: Photosynthesis > photophosphorylation > cytochrome b6/f complex > assembly > CCB cytochrome b6 maturation system (system IV) > assembly factor (CCB1) (1); Photosynthesis > photophosphorylation > cytochrome b6/f complex > assembly > CCB cytochrome b6 maturation system (system IV) > assembly factor (CCB2) (2); Photosynthesis > photophosphorylation > cytochrome b6/f complex > assembly > CCB cytochrome b6 maturation system (system IV) > assembly factor (CCB3) (2); Photosynthesis > photophosphorylation > cytochrome b6/f complex > assembly > CCB cytochrome b6 maturation system (system IV) > assembly factor (CCB4) (3)
